DUMP biosynthesis in Micromonospora rosaria

Class: Pyrimidine metabolism. Proteins placed by automatic annotation (unreviewed entries).

Sub-pathway: dUMP from dCTP
Step 1 of 1: dCTP deaminase (dUMP-forming) (EC 3.5.4.30). Genes: dcd (AWW66_27795, A0A136PK64)
  dCTP + 2 H2O = dUMP + NH4(+) + diphosphate [RHEA:19205]

Sub-pathway: dUMP from dCTP (dUTP route)
Step 2 of 2: dUTP diphosphatase (EC 3.6.1.23). Genes: dut (AWW66_13620, A0A136PSV0)
  dUTP + H2O = dUMP + diphosphate + H(+) [RHEA:10248]
